# C5-Branched dibasic acid metabolism - Actinomyces respiraculi
KEGG pathway arep00660
Organism: Actinomyces respiraculi (Prokaryotes > Bacteria > Actinomycetota > Actinomyces)
The steps and any description are KEGG's general ones. This genome's genes are matched to them by orthology.
Class: Metabolism > Carbohydrate metabolism

Isoleucine biosynthesis, pyruvate => 2-oxobutanoate (module M00535, partly present)
Step 1: Pyruvate => (R)-2-Methylmalate. Reaction R07399. No gene is listed for this step.
Step 2: (R)-2-Methylmalate <=> 2-Methylmaleate. (R)-2-Methylmalate <=> 2-Methylmaleate + H2O (R03896, EC 4.2.1.35). Catalysed by 3-isopropylmalate/(R)-2-methylmalate dehydratase large subunit: leuC (ID810_08060); 3-isopropylmalate/(R)-2-methylmalate dehydratase small subunit: leuD (ID810_08055).
Step 3: 2-Methylmaleate <=> D-erythro-3-Methylmalate. 2-Methylmaleate + H2O <=> D-erythro-3-Methylmalate (R03898, EC 4.2.1.35). Catalysed by 3-isopropylmalate/(R)-2-methylmalate dehydratase large subunit: leuC; 3-isopropylmalate/(R)-2-methylmalate dehydratase small subunit: leuD.
Step 4: D-erythro-3-Methylmalate <=> 2-Oxobutanoate. 2-Oxobutanoate + CO2 + NADH + H+ <=> D-erythro-3-Methylmalate + NAD+ (R00994, EC 1.1.1.85). Catalysed by 3-isopropylmalate dehydrogenase: ID810_03720.

Further reactions
- Pyruvate => (S)-2-Acetolactate. (S)-2-Acetolactate + CO2 <=> 2 Pyruvate (R00226, EC 2.2.1.6). Catalysed by acetolactate synthase I/II/III large subunit: ID810_03695; acetolactate synthase I/III small subunit: ilvN (ID810_03700).
- Itaconate <=> Itaconyl-CoA. ATP + Itaconate + CoA <=> ADP + Orthophosphate + Itaconyl-CoA (R02404, EC 6.2.1.5). Catalysed by succinyl-CoA synthetase alpha subunit: sucD (ID810_03210); succinyl-CoA synthetase beta subunit: sucC (ID810_03205).
